Coenzyme A biosynthesis in Aequorivita soesokkakensis

Class: Cofactor biosynthesis. Proteins placed by automatic annotation (unreviewed entries).

Sub-pathway: CoA from (R)-pantothenate
Step 1 of 5: pantothenate kinase (EC 2.7.1.33). Genes: coaX (A7A78_03385, A0A1A9LGH5)
  (R)-pantothenate + ATP = (R)-4'-phosphopantothenate + ADP + H(+) [RHEA:16373]
Step 3 of 5: phosphopantothenoylcysteine decarboxylase (EC 4.1.1.36); phosphopantothenate--cysteine ligase (CTP) (EC 6.3.2.5). Genes: coaBC (A7A78_12710, A0A1A9LD99)
  N-[(R)-4-phosphopantothenoyl]-L-cysteine + H(+) = (R)-4'-phosphopantetheine + CO2 [RHEA:16793]
  (R)-4'-phosphopantothenate + L-cysteine + CTP = N-[(R)-4-phosphopantothenoyl]-L-cysteine + CMP + diphosphate + H(+) [RHEA:19397]
Step 4 of 5: pantetheine-phosphate adenylyltransferase (EC 2.7.7.3). Genes: coaD (A7A78_14780, A0A1A9LC19)
  (R)-4'-phosphopantetheine + ATP + H(+) = 3'-dephospho-CoA + diphosphate [RHEA:19801]
Step 5 of 5: dephospho-CoA kinase (EC 2.7.1.24). Genes: coaE (A7A78_02635, A0A1A9LI27)
  3'-dephospho-CoA + ATP = ADP + CoA + H(+) [RHEA:18245]
